MapMan bin: RNA biosynthesis > RNA polymerase II-dependent transcription > upstream transcription pausing
Species: Calamus simplicifolius
Database: MapMan bin assignment (PLAZA 5.0)
Identifier: 15.3.7
Parent bin: RNA biosynthesis > RNA polymerase II-dependent transcription
Child terms with annotated genes: RNA biosynthesis > RNA polymerase II-dependent transcription > upstream transcription pausing > regulatory protein (BDR) (1)

RNA biosynthesis > RNA polymerase II-dependent transcription > upstream transcription pausing > regulatory protein (BDR) (1):
CALSI_Maker00007058
